MapMan bin: RNA processing > messenger ribonucleoparticle (mRNP) export > TREX/THO mRNP trafficking complex > regulatory mRNA export factor (ZC11A)
Species: Brachypodium distachyon
Database: MapMan bin assignment (PLAZA 5.0)
Identifier: 16.10.1.6
Parent bin: RNA processing > messenger ribonucleoparticle (mRNP) export > TREX/THO mRNP trafficking complex

Genes assigned to this bin (3):
- LOC100830097 (zinc finger CCCH domain-containing protein 34-like)
- LOC100841804 (zinc finger CCCH domain-containing protein 32)
- LOC100846012 (zinc finger CCCH domain-containing protein 19)
